Target: Diablo
Organism: Mus musculus (translated from human by orthology)
Identifier: Q9JIQ3
Protein name: Diablo IAP-binding mitochondrial protein

Regulation collected from pathway and interaction resources:
Xiap (E3 ubiquitin-protein ligase XIAP) inhibits Diablo [BioGRID, Cui2007, DIP, DOMINO, HINT, HPRD, InnateDB, IntAct, Lit-BM-17, Macrophage, SIGNOR, SPIKE, Wang; PMID 12511567, 15178455, 17724022, 22465666, 31699976, 32447208, 11140638, 19667203, 10929712, 11140637, 11157976, 11242052, 11257230, 11257231, 11604410, 11606597, 11801603, 11927604, 12181739, 12525502, 12660240, 12865429, 14512414, 14523016, 15078891, 15200957, 15300255, 16282325, 17179183, 17686459, 21185211, 23251006, 25801170, 27927753, 33961781, 34247143, 36243803, 12121969, 15749826, 11602612, 12218061, 15280366, 15507451, 15541727, 15650747, 15781261, 19506082, 20957035, 23818254, 25246529, 27476169, 10972280, 16189514]
Birc2 (Baculoviral IAP repeat-containing protein 2) inhibits Diablo [Cui2007, HINT, HPRD, InnateDB, IntAct, Lit-BM-17, NetPath, SIGNOR, SPIKE, Wang; PMID 10929712, 12525502, 14960576, 16282325, 19153467, 25065467, 30359437, 33961781, 35027744, 11606597, 12218061, 12865429, 19506082, 20957035, 25246529, 27476169, 18485876, 17145710]
Birc7 (Baculoviral IAP repeat-containing protein 7) inhibits Diablo [BioGRID, HINT, HPRD, IntAct, Lit-BM-17, SIGNOR, SPIKE; PMID 26412467, 11801603, 12620238, 12846571, 15485396, 16729033, 22902369, 33961781, 26186194, 19284370, 17145710]
Birc6 (Dual E2 ubiquitin-conjugating enzyme/E3 ubiquitin-protein ligase BIRC6) inhibits Diablo [ACSN, BioGRID, CA1, Cui2007, HINT, HPRD, InnateDB, SPIKE, Wang; PMID 15300255, 22788920, 15200957, 15507451, 33961781, 36758104, 36758105, 36758106]
Bak1 (Bcl-2 homologous antagonist/killer) activates Diablo [Cui2007, Macrophage, SIGNOR, SPIKE, Wang; PMID 12670926, 12941691, 14585074, 12232790]
Bax (Apoptosis regulator BAX) activates Diablo [Cui2007, Macrophage, SIGNOR, SPIKE, Wang; PMID 11782443, 12670894, 14585074, 12232790]
Bid (BH3-interacting domain death agonist) activates Diablo [Macrophage, SPIKE; PMID 11741882, 11859412, 15725726]
Arel1 (Apoptosis-resistant E3 ubiquitin protein ligase 1) inhibits Diablo [SIGNOR; PMID 23479728, 31732561]
Akt1 (RAC-alpha serine/threonine-protein kinase) acts on Diablo [PhosphoSite, iPTMnet; PMID 24038446]
Casp2 (Caspase-2) activates Diablo [SPIKE; PMID 11832478]
Mapk8 acts on Diablo [PhosphoSite, RLIMS-P, iPTMnet; PMID 25310587]
Signalling regulators without a cited paper, each activates Diablo: Cycs [Cui2007, Wang]
E2f1 (Transcription factor E2F1) induces transcription of Diablo [ExTRI, NTNU.Curated, TFactS, DoRothEA confidence D; PMID 16617145, 18660514]
Pawr (PRKC apoptosis WT1 regulator protein) induces transcription of Diablo [TFactS; PMID 18660514]
Phosphorylation at Ser6 by Mapk8 [PhosphoSite, RLIMS-P; PMID 25310587]
Phosphorylation at Ser11 by Mapk8 [PhosphoSite]
Phosphorylation at Ser67 by Akt1 [PhosphoSite]
Ubiquitination at Lys189 by Arel1 [SIGNOR; PMID 31732561]
Binding partners, no direction known: Agtrap [HINT, HuRI, IntAct; PMID 26871637, 32296183]; Arl6ip1 [HINT, HuRI, IntAct; PMID 26871637, 25416956, 32296183]; Diablo [HINT, HPRD, Lit-BM-17, NetPath; PMID 10972280, 11140638, 25650938, 31732561, 34247143, 36758104, 36758105, 36758106, 36949045, 20957035, 18485876]; Htra2 [HPRD, Lit-BM-17, SPIKE; PMID 11604410, 11606597, 16713569]; Ltbr [HINT, HPRD, InnateDB; PMID 12571250, 33961781]; Mtfr1 [HINT, HuRI, IntAct; PMID 33961781, 32296183]; Tradd [Cui2007, Wang]; Traf2 [Cui2007, HINT, InnateDB, Wang; PMID 20562859, 33961781, 21903422]